Organism: Phaeobacter gallaeciensis. Proteins placed by automatic annotation (unreviewed entries).

Member: D-alanine--D-alanine ligase (EC 6.3.2.4). Genes: ddl (JL2886_03519, A0A1B0ZW34)
  2 D-alanine + ATP = D-alanyl-D-alanine + ADP + phosphate + H(+) [RHEA:11224]
Member: UDP-N-acetylmuramate dehydrogenase (EC 1.3.1.98). Genes: murB (JL2886_03518, A0A1B0ZWM1)
  UDP-N-acetyl-alpha-D-muramate + NADP(+) = UDP-N-acetyl-3-O-(1-carboxyvinyl)-alpha-D-glucosamine + NADPH + H(+) [RHEA:12248]
Member: glutamate racemase (EC 5.1.1.3). Genes: murI (JL2886_00072, A0A1B0ZLI2)
  L-glutamate = D-glutamate [RHEA:12813]
Member: UDP-N-acetylmuramoyl-L-alanine--D-glutamate ligase (EC 6.3.2.9). Genes: murD (JL2886_03511, A0A1B0ZW70)
  UDP-N-acetyl-alpha-D-muramoyl-L-alanine + D-glutamate + ATP = UDP-N-acetyl-alpha-D-muramoyl-L-alanyl-D-glutamate + ADP + phosphate + H(+) [RHEA:16429]
Member: UDP-N-acetylglucosamine 1-carboxyvinyltransferase (EC 2.5.1.7). Genes: murA (JL2886_02724, A0A1B0ZTX9)
  phosphoenolpyruvate + UDP-N-acetyl-alpha-D-glucosamine = UDP-N-acetyl-3-O-(1-carboxyvinyl)-alpha-D-glucosamine + phosphate [RHEA:18681]
Member: UDP-N-acetylmuramate--L-alanine ligase (EC 6.3.2.8). Genes: murC (JL2886_03515, A0A1B0ZW74)
  UDP-N-acetyl-alpha-D-muramate + L-alanine + ATP = UDP-N-acetyl-alpha-D-muramoyl-L-alanine + ADP + phosphate + H(+) [RHEA:23372]
Member: UDP-N-acetylmuramoyl-L-alanyl-D-glutamate--2,6-diaminopimelate ligase (EC 6.3.2.13). Genes: murE (JL2886_03508, A0A1B0ZWL1)
  UDP-N-acetyl-alpha-D-muramoyl-L-alanyl-D-glutamate + meso-2,6-diaminopimelate + ATP = UDP-N-acetyl-alpha-D-muramoyl-L-alanyl-gamma-D-glutamyl-meso-2,6-diaminopimelate + ADP + phosphate + H(+) [RHEA:23676]
Member: peptidoglycan glycosyltransferase (EC 2.4.99.28). Genes: mrcA (JL2886_00558, A0A1B0ZMU9), JL2886_01828 (A0A1B0ZRE1), mtgA (JL2886_02223, A0A1B0ZSL4), pbpC (JL2886_02516, A0A1B0ZTC4), rodA,mrdB (JL2886_03149, A0A1B0ZV34)
  [GlcNAc-(1->4)-Mur2Ac(oyl-L-Ala-gamma-D-Glu-L-Lys-D-Ala-D-Ala)](n)-di-trans,octa-cis-undecaprenyl diphosphate + beta-D-GlcNAc-(1->4)-Mur2Ac(oyl-L-Ala-gamma-D-Glu-L-Lys-D-Ala-D-Ala)-di-trans,octa-cis-undecaprenyl diphosphate = [GlcNAc-(1->4)-Mur2Ac(oyl-L-Ala-gamma-D-Glu-L-Lys-D-Ala-D-Ala)](n+1)-di-trans,octa-cis-undecaprenyl diphosphate + di-trans,octa-cis-undecaprenyl diphosphate + H(+) [RHEA:23708]
Member: UDP-N-acetylmuramoyl-tripeptide--D-alanyl-D-alanine ligase (EC 6.3.2.10). Genes: murF (JL2886_03509, A0A1B0ZW21)
  D-alanyl-D-alanine + UDP-N-acetyl-alpha-D-muramoyl-L-alanyl-gamma-D-glutamyl-meso-2,6-diaminopimelate + ATP = UDP-N-acetyl-alpha-D-muramoyl-L-alanyl-gamma-D-glutamyl-meso-2,6-diaminopimeloyl-D-alanyl-D-alanine + ADP + phosphate + H(+) [RHEA:28374]
Member: phospho-N-acetylmuramoyl-pentapeptide-transferase (EC 2.7.8.13). Genes: mraY (JL2886_03510, A0A1B0ZW11)
  UDP-N-acetyl-alpha-D-muramoyl-L-alanyl-gamma-D-glutamyl-meso-2,6-diaminopimeloyl-D-alanyl-D-alanine + di-trans,octa-cis-undecaprenyl phosphate = di-trans,octa-cis-undecaprenyl diphospho-N-acetyl-alpha-D-muramoyl-L-alanyl-D-glutamyl-meso-2,6-diaminopimeloyl-D-alanyl-D-alanine + UMP [RHEA:28386]
Member: undecaprenyldiphospho-muramoylpentapeptide beta-N-acetylglucosaminyltransferase (EC 2.4.1.227). Genes: murG (JL2886_03514, A0A1B0ZVX2)
  di-trans,octa-cis-undecaprenyl diphospho-N-acetyl-alpha-D-muramoyl-L-alanyl-D-glutamyl-meso-2,6-diaminopimeloyl-D-alanyl-D-alanine + UDP-N-acetyl-alpha-D-glucosamine = di-trans,octa-cis-undecaprenyl diphospho-[N-acetyl-alpha-D-glucosaminyl-(1->4)]-N-acetyl-alpha-D-muramoyl-L-alanyl-D-glutamyl-meso-2,6-diaminopimeloyl-D-alanyl-D-alanine + UDP + H(+) [RHEA:31227]
Other members. Genes: JL2886_00154 (A0A1B0ZLQ8), JL2886_00287 (A0A1B0ZM48), JL2886_01040 (A0A1B0ZPB5), JL2886_02080 (A0A1B0ZS74), JL2886_02323 (A0A1B0ZSR4), JL2886_02325 (A0A1B0ZSV7), mviN (JL2886_03130, A0A1B0ZV18), JL2886_03171 (A0A1B0ZV19)

Pathway: peptidoglycan biosynthesis (cell wall biogenesis) in Phaeobacter gallaeciensis.
